# Kl
Organism: Mus musculus (translated from human by orthology)
Modification: phosphorylation
Evidence: text mining, prediction, high-throughput screens or automatic expansion of pathway diagrams; not curated as such by hand; the effect may be indirect
Protein name: Klotho

Proteins and sites reported downstream:
Rela: Ser534 [REACH; PMID 33478014]; Ser538 [REACH; PMID 33478014]